Protein lipoylation via exogenous pathway in Sphingobacterium alimentarium

Class: Protein modification. Proteins placed by automatic annotation (unreviewed entries).

Sub-pathway: protein N(6)-(lipoyl)lysine from lipoate
Step 1 of 2: lipoate--protein ligase (EC 6.3.1.20). Genes: EDC17_10449 (A0A4R3VRN3)
  L-lysyl-[lipoyl-carrier protein] + (R)-lipoate + ATP = N(6)-[(R)-lipoyl]-L-lysyl-[lipoyl-carrier protein] + AMP + diphosphate + H(+) [RHEA:49288]
